MapMan bin: Cell cycle organisation > cell cycle control
Species: Arabidopsis thaliana
Database: MapMan bin assignment (PLAZA 5.0)
Identifier: 13.1
Parent bin: Cell cycle organisation
Child terms with annotated genes: Cell cycle organisation > cell cycle control > cyclin-dependent regulation (88); Cell cycle organisation > cell cycle control > regulation (20)

Cell cycle organisation > cell cycle control > cyclin-dependent regulation (88):
CYCP4;3, CYCP4;2, CAK4, CDKB1;1, CYCD2;1, LGO, CDKB2;2, SDS, CYCB1;3, CYC3B, AT5G02420, AT2G28870, CYCD3;3, AT1G10690, AT2G23370, CKS2, CYCH;1, SIM, KRP6, CYCD7;1, AT2G32710, AT3G27630, CYCB2;3, AT3G20898, CKS1,
CYCD4;1, CYCA2;1, CYCP1;1, AT1G60783, CYCD3;1, CDKD1;3, CYCB2;1, ICK6, CDKC;1, ICK3, AT3G05327, cycp3;1, CYCT1;4, CYCP4;1, AT1G07500, ICK5, CYCT1;3, CYCT1;1, CYCT1;2, CYCA3;2, CDKB1;2, CYCD5;1, AT1G67580, CYCB2;4, CYCJ18,
ICK1, CYCD3;2, CYCB1;4, CYCD1;1, AT1G08180, CYCP2;1, AT2G28330, CYCP3;2, AT5G40460, CYCA1;1, CYCA3;1, AT5G45190, CYCB1;1, AT1G08035, CAK1AT, AT4G34090, AT1G51355, CYCB2;2, CYCA2;4, AT5G48640, CDKB2;1, CDKE;1, CYCA3;4, CDC2, AT2G37610,
CDKD1;1, CYC1BAT, CDKC2, RCY1, CYCA1;2, AT5G48630, CYCA2;3, AT5G63370, CYCD4;2, CYCD6;1, CYCB3;1, CYCA3;3, AT5G02220

Cell cycle organisation > cell cycle control > regulation (20):
DPA, ALY1, AT2G20110, E2F3, ALY2, AT5G25790, DEL1, DPB, AT4G29000, FBL17, E2F1, RBR1, AT1G79950, AT4G38280, ATE2F2, WEE1, DEL3, ALY3, AT2G45250, DEL2
